FMN biosynthesis in Rathayibacter oskolensis

Class: Cofactor biosynthesis. Proteins placed by automatic annotation (unreviewed entries).

Sub-pathway: FMN from riboflavin (ATP route)
Step 1 of 1: riboflavin kinase (EC 2.7.1.26); FAD synthase (EC 2.7.7.2). Genes: SAMN06295885_1077 (A0A1X7NBR3)
  riboflavin + ATP = FMN + ADP + H(+) [RHEA:14357]
  FMN + ATP + H(+) = FAD + diphosphate [RHEA:17237]
